One subsystem of 16bestgem Desmarestia herbacea MALE, a genome-scale metabolic model of Desmarestia herbacea: 3 reactions and 18 genes.

1. Ethanol:NAD+ oxidoreductase
   ethanol + NAD+ ⇌ acetaldehyde + NADH + H+  (cytosol)
   Genes: (D_herbacea_M_contig74_14569_1) or (D_herbacea_M_contig260_7031_1 and D_herbacea_M_contig260_7029_1 and D_herbacea_M_contig260_7030_1) or (D_herbacea_M_contig935_15928_1) or (D_herbacea_M_contig47_11361_1) or (D_herbacea_M_contig20_5119_1) or (D_herbacea_M_contig260_7030_1) or (D_herbacea_M_contig700_14294_1) or (D_herbacea_M_contig700_14295_1 and D_herbacea_M_contig700_14294_1) or (D_herbacea_M_contig147_2730_1) or (D_herbacea_M_contig260_7029_1) or (D_herbacea_M_contig260_7028_1)

2. D-lactate dehydrogenase
   (R)-lactate + NAD+ ⇌ pyruvate + NADH + H+  (cytosol)
   Genes: (D_herbacea_M_contig260_7044_1) or (D_herbacea_M_contig55_12651_1) or (D_herbacea_M_contig538_12455_1) or (D_herbacea_M_contig82_15185_1) or (D_herbacea_M_contig47_11373_1)

3. Acetyl-CoA:orthophosphate acetyltransferase
   phosphate + acetyl-CoA ⇌ acetyl phosphate + coenzyme A  (cytosol)
   Genes: (D_herbacea_M_contig25_6659_1) or (D_herbacea_M_contig38_9721_1)

Subsystem: superpathway of fermentation (Chlamydomonas reinhardtii)